Glutamine biosynthesis in Natrononativus amylolyticus CGA73

Genome GCF_024362525.1 (Euryarchaeota); 5 of 6 orthologous groups present.

- GdhA, Glutamate dehydrogenase (COG0334; EC 1.4.1.2;EC 1.4.1.4): NMQ11_RS02935 (WP_255169897.1, 426 aa), NMQ11_RS02945 (WP_255169899.1, 418 aa), NMQ11_RS09700 (WP_255167638.1, 351 aa), NMQ11_RS11830 (WP_303848858.1, 428 aa)
- GlnA, Glutamine synthetase (COG0174; EC 6.3.1.2): NMQ11_RS13910 (WP_255169051.1, 451 aa)
- GltB1, Glutamate synthase domain 1 (COG0067; EC 1.4.1.13): NMQ11_RS12845 (WP_255168768.1, 1517 aa)
- GltB2, Glutamate synthase domain 2 (COG0069; EC 1.4.1.13): NMQ11_RS12845 (WP_255168768.1, 1517 aa)
- GltB3, Glutamate synthase domain 3 (COG0070; EC 1.4.1.13): NMQ11_RS12845 (WP_255168768.1, 1517 aa)
Not found in this genome: GltD (COG0493)
